Selenocysteinyl-tRNA(Sec) biosynthesis in Saccharopolyspora phatthalungensis

Class: Aminoacyl-tRNA biosynthesis. Proteins placed by automatic annotation (unreviewed entries).

Sub-pathway: L-seryl-tRNA(Sec) from L-serine and tRNA(Sec)
Step 1 of 1: serine--tRNA ligase (EC 6.1.1.11). Genes: serS (BJ970_001703, A0A840Q677)
  tRNA(Sec) + L-serine + ATP = L-seryl-tRNA(Sec) + AMP + diphosphate + H(+) [RHEA:42580]
  tRNA(Ser) + L-serine + ATP = L-seryl-tRNA(Ser) + AMP + diphosphate + H(+) [RHEA:12292]

Sub-pathway: selenocysteinyl-tRNA(Sec) from L-seryl-tRNA(Sec) (bacterial route)
Step 1 of 1: L-seryl-tRNA(Sec) selenium transferase (EC 2.9.1.1). Genes: selA (BJ970_005963, A0A840QCA0)
  L-seryl-tRNA(Sec) + selenophosphate + H(+) = L-selenocysteinyl-tRNA(Sec) + phosphate [RHEA:22728]
